Enzyme classification > EC_1 oxidoreductases > EC_1.11 oxidoreductase acting on peroxide as acceptor
Cenchrus purpureus, MapMan bin assignment (PLAZA 5.0)

Identifier: 50.1.11
Parent bin: Enzyme classification > EC_1 oxidoreductases

Genes assigned to this bin (1):
- GWHGAORA023907
